Tyrosine metabolism - Crassaminicella indica
KEGG pathway cras00350
Organism: Crassaminicella indica (Prokaryotes > Bacteria > Clostridia > Crassaminicella)
Projected from a reference pathway through KEGG orthologs, so not all of it need apply to this organism.
Class: Metabolism > Amino acid metabolism

Reactions:
  L-Tyrosine <=> 3-(4-Hydroxyphenyl)pyruvate. L-Tyrosine + 2-Oxoglutarate <=> 3-(4-Hydroxyphenyl)pyruvate + L-Glutamate (R00734, EC 2.6.1.1). Catalysed by aspartate aminotransferase: KVH43_02710, KVH43_07500, KVH43_09820.
  3,4-Dihydroxyphenylethyleneglycol <=> 3,4-Dihydroxymandelaldehyde. 3,4-Dihydroxyphenylethyleneglycol + NAD+ <=> 3,4-Dihydroxymandelaldehyde + NADH + H+ (R04880, EC 1.1.1.1). Catalysed by acetaldehyde dehydrogenase / alcohol dehydrogenase: adhE (KVH43_05295).
